Glycolysis in Spiroplasma syrphidicola EA-1

Class: Carbohydrate degradation. Proteins placed by automatic annotation (unreviewed entries).

Sub-pathway: D-glyceraldehyde 3-phosphate and glycerone phosphate from D-glucose
Step 2 of 4: glucose-6-phosphate isomerase (EC 5.3.1.9). Genes: pgi (SSYRP_v1c01990, R4UI25)
  alpha-D-glucose 6-phosphate = beta-D-fructose 6-phosphate [RHEA:11816]
Step 3 of 4: 6-phosphofructokinase (EC 2.7.1.11). Genes: pfkA (SSYRP_v1c06580, R4U6K8)
  beta-D-fructose 6-phosphate + ATP = beta-D-fructose 1,6-bisphosphate + ADP + H(+) [RHEA:16109]

Sub-pathway: D-glyceraldehyde 3-phosphate from glycerone phosphate
Step 1 of 1: triose-phosphate isomerase (EC 5.3.1.1). Genes: tpiA (SSYRP_v1c01510, R4U2Z0)
  D-glyceraldehyde 3-phosphate = dihydroxyacetone phosphate [RHEA:18585]

Sub-pathway: pyruvate from D-glyceraldehyde 3-phosphate
Step 2 of 5: phosphoglycerate kinase (EC 2.7.2.3). Genes: pgk (SSYRP_v1c01450, R4UKE5)
  (2R)-3-phosphoglycerate + ATP = (2R)-3-phospho-glyceroyl phosphate + ADP [RHEA:14801]
Step 3 of 5: phosphoglycerate mutase (2,3-diphosphoglycerate-dependent) (EC 5.4.2.11); phosphoglycerate mutase (2,3-diphosphoglycerate-independent) (EC 5.4.2.12). Genes: pgm (SSYRP_v1c03160, R4UIC0)
  (2R)-2-phosphoglycerate = (2R)-3-phosphoglycerate [RHEA:15901]
Step 4 of 5: phosphopyruvate hydratase (EC 4.2.1.11). Genes: eno (SSYRP_v1c07670, R4U4F2)
  (2R)-2-phosphoglycerate = phosphoenolpyruvate + H2O [RHEA:10164]
Step 5 of 5: pyruvate kinase (EC 2.7.1.40). Genes: pyk (SSYRP_v1c06570, R4U470)
  pyruvate + ATP = phosphoenolpyruvate + ADP + H(+) [RHEA:18157]
